Purine nucleoside salvage in Halogranum gelatinilyticum

Class: Purine metabolism. Proteins placed by automatic annotation (unreviewed entries).

Member: purine-nucleoside phosphorylase (EC 2.4.2.1). Genes: SAMN04487949_0801 (A0A1G9QCV1)
  a purine D-ribonucleoside + phosphate = a purine nucleobase + alpha-D-ribose 1-phosphate [RHEA:19805]
